A KEGG organism pathway
Organism: Aethina tumida (small hive beetle) (Eukaryotes > Animals > Insects > Coleoptera)
Derived from the reference map by orthology, which does not show that the pathway is active here.

## Reaction sequence 1
1) Tetrahydrofolate <=> 5,10-Methylenetetrahydrofolate. 5,10-Methylenetetrahydrofolate + Glycine + H2O <=> Tetrahydrofolate + L-Serine (R00945, EC 2.1.2.1). Catalysed by glycine hydroxymethyltransferase: Shmt (109598213).
2) 5,10-Methylenetetrahydrofolate <=> 5,10-Methenyltetrahydrofolate. 5,10-Methylenetetrahydrofolate + NADP+ <=> 5,10-Methenyltetrahydrofolate + NADPH (R01220, EC 1.5.1.5). Catalysed by methylenetetrahydrofolate dehydrogenase (NADP+) / methenyltetrahydrofolate cyclohydrolase / formyltetrahydrofolate synthetase: 109594139, pug (109594638). Alternatively: 5,10-Methylenetetrahydrofolate + NAD+ <=> 5,10-Methenyltetrahydrofolate + NADH (R01218, EC 1.5.1.15). Catalysed by methylenetetrahydrofolate dehydrogenase(NAD+) / 5,10-methenyltetrahydrofolate cyclohydrolase: Nmdmc (109603499).
3) 5,10-Methenyltetrahydrofolate <=> 10-Formyltetrahydrofolate. 5,10-Methenyltetrahydrofolate + H2O <=> 10-Formyltetrahydrofolate + H+ (R01655, EC 3.5.4.9). Catalysed by methylenetetrahydrofolate dehydrogenase (NADP+) / methenyltetrahydrofolate cyclohydrolase / formyltetrahydrofolate synthetase: 109594139, pug; methylenetetrahydrofolate dehydrogenase(NAD+) / 5,10-methenyltetrahydrofolate cyclohydrolase: Nmdmc.
4) 10-Formyltetrahydrofolate <=> Tetrahydrofolate. Tetrahydrofolate + Formate + ATP <=> ADP + Orthophosphate + 10-Formyltetrahydrofolate (R00943, EC 6.3.4.3). Catalysed by methylenetetrahydrofolate dehydrogenase (NADP+) / methenyltetrahydrofolate cyclohydrolase / formyltetrahydrofolate synthetase: 109594139, pug.

## Reaction sequence 2 (genes listed for only part of it)
1) L-Methionine => S-Adenosyl-L-methionine. Orthophosphate + Diphosphate + S-Adenosyl-L-methionine <=> ATP + L-Methionine + H2O (R00177, EC 2.5.1.6). Catalysed by S-adenosylmethionine synthetase: 109593995.
2) S-Adenosyl-L-methionine => S-Adenosyl-L-homocysteine. Reaction R04858. No gene is listed for this step.
3) S-Adenosyl-L-homocysteine => L-Homocysteine. S-Adenosyl-L-homocysteine + H2O <=> Adenosine + L-Homocysteine (R00192, EC 3.13.2.1). Catalysed by adenosylhomocysteinase: 109594695, 109600102.
4) L-Serine + L-Homocysteine => L-Cystathionine. L-Serine + L-Homocysteine <=> L-Cystathionine + H2O (R01290, EC 4.2.1.22). Catalysed by cystathionine beta-synthase: 109602605, 109603181, 109608201.

## Further reactions
- Sarcosine => Glycine. Sarcosine + Tetrahydrofolate + Electron-transferring flavoprotein <=> Glycine + 5,10-Methylenetetrahydrofolate + Reduced electron-transferring flavoprotein (R00611, EC 1.5.8.3). Catalysed by sarcosine dehydrogenase: 109597723.
- L-Cystathionine => L-Cysteine. L-Cystathionine + H2O <=> L-Cysteine + Ammonia + 2-Oxobutanoate (R01001, EC 4.4.1.1). Catalysed by cystathionine gamma-lyase: 109595503.
- Betaine aldehyde => Betaine. Betaine aldehyde + NAD+ + H2O <=> Betaine + NADH + 2 H+ (R02565, EC 1.2.1.8). Catalysed by aldehyde dehydrogenase family 7 member A1: Aldh7A1 (109609044).
- Betaine aldehyde => Betaine. Betaine aldehyde + NADP+ + H2O <=> Betaine + NADPH + 2 H+ (R02566, EC 1.2.1.8). Catalysed by aldehyde dehydrogenase family 7 member A1: Aldh7A1.
- Tetrahydrofolate <=> 5,10-Methylenetetrahydrofolate. [Protein]-S8-aminomethyldihydrolipoyllysine + Tetrahydrofolate <=> Dihydrolipoylprotein + 5,10-Methylenetetrahydrofolate + Ammonia (R04125, EC 2.1.2.10). Catalysed by glycine cleavage system T protein (aminomethyltransferase): 109597908.
- 5,10-Methylenetetrahydrofolate <=> Dihydrofolate. dUMP + 5,10-Methylenetetrahydrofolate <=> Dihydrofolate + dTMP (R02101, EC 2.1.1.45). Catalysed by thymidylate synthase: 109601056.
- Dihydrofolate <=> Tetrahydrofolate. Tetrahydrofolate + NAD+ <=> Dihydrofolate + NADH + H+ (R00936, EC 1.5.1.3). Catalysed by dihydrofolate reductase: 109605785.
- Dihydrofolate <=> Tetrahydrofolate. Tetrahydrofolate + NADP+ <=> Dihydrofolate + NADPH + H+ (R00939, EC 1.5.1.3). Catalysed by dihydrofolate reductase: 109605785.
- 5,10-Methenyltetrahydrofolate => Folinic acid. Folinic acid <=> 5,10-Methenyltetrahydrofolate + H2O (R02300, EC 2.1.2.10). Catalysed by glycine cleavage system T protein (aminomethyltransferase): 109597908.
- Folinic acid => 5,10-Methenyltetrahydrofolate. ATP + Folinic acid + H+ <=> ADP + Orthophosphate + 5,10-Methenyltetrahydrofolate (R02301, EC 6.3.3.2). Catalysed by 5-formyltetrahydrofolate cyclo-ligase: 109602470.
- 5,10-Methenyltetrahydrofolate => Tetrahydrofolate. 5'-Phosphoribosylglycinamide + 5,10-Methenyltetrahydrofolate + H2O <=> 5'-Phosphoribosyl-N-formylglycinamide + Tetrahydrofolate (R04326, EC 2.1.2.2). Catalysed by phosphoribosylamine--glycine ligase / phosphoribosylglycinamide formyltransferase / phosphoribosylformylglycinamidine cyclo-ligase: Gart (109608770).
- 10-Formyltetrahydrofolate => Tetrahydrofolate. 10-Formyltetrahydrofolate + NADP+ + H2O <=> Tetrahydrofolate + CO2 + NADPH + H+ (R00941, EC 1.5.1.6). Catalysed by formyltetrahydrofolate dehydrogenase: 109602753.
- 10-Formyltetrahydrofolate <=> Tetrahydrofolate. 10-Formyltetrahydrofolate + 5'-Phosphoribosylglycinamide <=> Tetrahydrofolate + 5'-Phosphoribosyl-N-formylglycinamide (R04325, EC 2.1.2.2). Catalysed by phosphoribosylamine--glycine ligase / phosphoribosylglycinamide formyltransferase / phosphoribosylformylglycinamidine cyclo-ligase: Gart.
- 10-Formyltetrahydrofolate <=> Tetrahydrofolate. 10-Formyltetrahydrofolate + 1-(5'-Phosphoribosyl)-5-amino-4-imidazolecarboxamide <=> Tetrahydrofolate + 1-(5'-Phosphoribosyl)-5-formamido-4-imidazolecarboxamide (R04560, EC 2.1.2.3). Catalysed by phosphoribosylaminoimidazolecarboxamide formyltransferase / IMP cyclohydrolase: 109605665.
- Glycine + S-Adenosyl-L-methionine => Sarcosine + S-Adenosyl-L-homocysteine. S-Adenosyl-L-methionine + Glycine <=> S-Adenosyl-L-homocysteine + Sarcosine (R00367, EC 2.1.1.20). Catalysed by glycine N-methyltransferase: 109598594.
- L-Homocysteine => L-Methionine. S-Methyl-L-methionine + L-Homocysteine <=> 2 L-Methionine (R11063, EC 2.1.1.10). Catalysed by homocysteine S-methyltransferase: 109605465.
- Folate => Tetrahydrofolate. Tetrahydrofolate + 2 NAD+ <=> Folate + 2 NADH + 2 H+ (R00937, EC 1.5.1.3). Catalysed by dihydrofolate reductase: 109605785.
- Folate => Tetrahydrofolate. Tetrahydrofolate + 2 NADP+ <=> Folate + 2 NADPH + 2 H+ (R00940, EC 1.5.1.3). Catalysed by dihydrofolate reductase: 109605785.
- Folate <=> Dihydrofolate. Dihydrofolate + NAD+ <=> Folate + NADH + H+ (R02235, EC 1.5.1.3). Catalysed by dihydrofolate reductase: 109605785.
- Folate <=> Dihydrofolate. Dihydrofolate + NADP+ <=> Folate + NADPH + H+ (R02236, EC 1.5.1.3). Catalysed by dihydrofolate reductase: 109605785.

## Other genes on the map
- 109597175: glycine dehydrogenase (decarboxylating), mitochondrial [K00281; EC 1.4.4.2]
- 109598649: dihydrolipoyl dehydrogenase, mitochondrial [K00382; EC 1.8.1.4]
- ppl (109600445): glycine cleavage system H protein, mitochondrial [K02437]

This pathway is One carbon pool by folate - Aethina tumida (small hive beetle).
KEGG pathway atd00670
Class: Metabolism > Metabolism of cofactors and vitamins

## Modules complete in this genome
- Methionine degradation (M00035)
- C1-unit interconversion, eukaryotes (M00141)
- Cysteine biosynthesis, homocysteine + serine => cysteine (M00338)
- Glycine cleavage system (M00621)
